alpha-Linolenic acid metabolism - Streptomyces parvulus
KEGG pathway spav00592
Organism: Streptomyces parvulus (Prokaryotes > Bacteria > Actinomycetota > Streptomyces)
Genes are placed on KEGG's reference pathway by orthology. The organism may not use every step.
Class: Metabolism > Lipid metabolism

Reactions:
* 3-Oxo-OPC8-CoA => OPC6-CoA. OPC6-CoA + Acetyl-CoA <=> CoA + 3-Oxo-OPC8-CoA (R07891, EC 2.3.1.16). Catalysed by acetyl-CoA acyltransferase: Spa2297_04865, Spa2297_25335.
* 3-Oxo-OPC6-CoA => OPC4-CoA. OPC4-CoA + Acetyl-CoA <=> CoA + 3-Oxo-OPC6-CoA (R07895, EC 2.3.1.16). Catalysed by acetyl-CoA acyltransferase: Spa2297_04865, Spa2297_25335.
* 3-Oxo-OPC4-CoA => (+)-7-Isojasmonic acid CoA. (+)-7-Isojasmonic acid CoA + Acetyl-CoA <=> CoA + 3-Oxo-OPC4-CoA (R07899, EC 2.3.1.16). Catalysed by acetyl-CoA acyltransferase: Spa2297_04865, Spa2297_25335.
